A KEGG organism pathway
Organism: Candidatus Methanomassiliicoccus intestinalis Issoire-Mx1 (Prokaryotes > Archaea > Thermoplasmatota > Methanomassiliicoccus)
Projected from a reference pathway through KEGG orthologs, so not all of it need apply to this organism.

Genes
- tfb (MMINT_16280): transcription initiation factor IIB [K03124]
- MMINT_18980: transcription factor [K03120]
- MMINT_01910: DNA repair helicase Rad3 [K10844; EC 5.6.2.3]
- MMINT_14060: Rad3-related DNA helicase [K10844; EC 5.6.2.3]

This pathway is Basal transcription factors - Candidatus Methanomassiliicoccus intestinalis Issoire-Mx1.
KEGG pathway mer03022
Class: Genetic Information Processing > Transcription
